RNA biosynthesis > RNA polymerase II-dependent transcription > transcription initiation > TATA box-binding protein (TBP) regulation > NC2 regulator heterodimer > component alpha
Secale cereale, MapMan bin assignment (PLAZA 5.0)

Identifier: 15.3.3.6.1.1
Parent bin: RNA biosynthesis > RNA polymerase II-dependent transcription > transcription initiation > TATA box-binding protein (TBP) regulation > NC2 regulator heterodimer

Genes assigned to this bin (2):
- GWHGASIY019721
- GWHGASIY004050
